Haecon_GEMv0.1 (haecon-GEM): Peptide metabolism
Organism: Haemonchus contortus
242 reactions.

reaction | equation | compartment | EC | gene rule | PMID
Metabolism (Formation/Degradation) of AlaArgCys | 2 H2O + Alanyl-Arginyl-Cysteine <-> alanine + arginine + cysteine | cytosol | - | - | -
Metabolism (Formation/Degradation) of AlaArgGly | 2 H2O + Alanyl-Arginyl-Glycine <-> alanine + arginine + glycine | cytosol | - | - | -
Metabolism (Formation/Degradation) of AlaAsnLeu | 2 H2O + Alanyl-Asparaginyl-Leucine <-> alanine + asparagine + leucine | cytosol | - | - | -
Metabolism (Formation/Degradation) of AlaGlyLys | 2 H2O + Alanyl-Glycyl-Lysine <-> alanine + glycine + lysine | cytosol | - | - | -
Metabolism (Formation/Degradation) of AlaHisAla | 2 H2O + Alanyl-Histidyl-Alanine <-> 2 alanine + histidine | cytosol | - | - | -
Metabolism (Formation/Degradation) of AlaLysThr | 2 H2O + Alanyl-Lysine-Threonine <-> alanine + lysine + threonine | cytosol | - | - | -
Metabolism (Formation/Degradation) of ArgAlaPhe | 2 H2O + Arginyl-Alanine-Phenylalanine <-> alanine + arginine + phenylalanine | cytosol | - | - | -
Metabolism (Formation/Degradation) of ArgAlaThr | 2 H2O + Arginyl-Alanyl-Threonine <-> alanine + arginine + threonine | cytosol | - | - | -
Metabolism (Formation/Degradation) of AspAlaArg | 2 H2O + Asparaginyl-Alanyl-Arginine <-> alanine + arginine + aspartate | cytosol | - | - | -
Metabolism (Formation/Degradation) of GluTrpAla | 2 H2O + Glutamyl-Tryptophanyl-Alanine <-> alanine + glutamate + tryptophan | cytosol | - | - | -
Metabolism (Formation/Degradation) of HisGlnAla | 2 H2O + Histidyl-Glutaminyl-Alanine <-> alanine + glutamine + histidine | cytosol | - | - | -
Metabolism (Formation/Degradation) of HisLysAla | 2 H2O + Histidyl-Lysyl-Alanine <-> alanine + histidine + lysine | cytosol | - | - | -
Metabolism (Formation/Degradation) of LeuAlaArg | 2 H2O + Leucyl-Alanyl-Arginine <-> alanine + arginine + leucine | cytosol | - | - | -
Metabolism (Formation/Degradation) of PheLysAla | 2 H2O + Phenylalanyl-Lysyl-Alanine <-> alanine + lysine + phenylalanine | cytosol | - | - | -
Metabolism (Formation/Degradation) of SerArgAla | 2 H2O + Seryl-Arginyl-Alanine <-> alanine + arginine + serine | cytosol | - | - | -
Metabolism (Formation/Degradation) of TrpAlaPro | 2 H2O + Tryptophanyl-Alanyl-Proline <-> alanine + proline + tryptophan | cytosol | - | - | -
Metabolism (Formation/Degradation) of TrpArgAla | 2 H2O + Tryptophanyl-Arginyl-Alanine <-> alanine + arginine + tryptophan | cytosol | - | - | -
Metabolism (Formation/Degradation) of TyrAla | H2O + Tyrosyl-Alanine <-> alanine + tyrosine | cytosol | - | - | -
Metabolism (Formation/Degradation) of TyrAlaPhe | 2 H2O + Tyrosyl-Alaninyl-Phenylalanine <-> alanine + phenylalanine + tyrosine | cytosol | - | - | -
Metabolism (Formation/Degradation) of ArgLeuPhe | 2 H2O + Arginyl-Leucyl-Phenylalanine <-> arginine + leucine + phenylalanine | cytosol | - | - | -
Metabolism (Formation/Degradation) of ArgAlaAla | arginine + D-alanyl-D-alanine <-> H2O + Arginyl-Alanyl-Alanine | cytosol | - | - | -
Metabolism (Formation/Degradation) of ArgArg | H2O + Arginyl-Arginine <-> 2 arginine | cytosol | - | - | -
Metabolism (Formation/Degradation) of ArgArgLys | 2 H2O + Arginyl-Arginyl-Lysine <-> 2 arginine + lysine | cytosol | - | - | -
Metabolism (Formation/Degradation) of ArgArgMet | 2 H2O + Arginyl-Arginyl-Metheonine <-> 2 arginine + methionine | cytosol | - | - | -
Metabolism (Formation/Degradation) of ArgCysGly | 2 H2O + Arginyl-Cystinyl-Glycine <-> arginine + cysteine + glycine | cytosol | - | - | -
Metabolism (Formation/Degradation) of ArgCysSer | 2 H2O + Arginyl-Cystinyl-Serine <-> arginine + cysteine + serine | cytosol | - | - | -
Metabolism (Formation/Degradation) of ArgGluGlu | 2 H2O + Arginyl-Glutamyl-Glutamate <-> arginine + 2 glutamate | cytosol | - | - | -
Metabolism (Formation/Degradation) of ArgGluPro | 2 H2O + Arginyl-Glutamyl-Proline <-> arginine + glutamate + proline | cytosol | - | - | -
Metabolism (Formation/Degradation) of ArgGlyGly | arginine + Glycyl-Glycine <-> H2O + Arginyl-Glycyl-Glycine | cytosol | - | - | -
Metabolism (Formation/Degradation) of ArgHisThr | 2 H2O + Arginyl-Histidyl-Threonine <-> arginine + histidine + threonine | cytosol | - | - | -
Metabolism (Formation/Degradation) of ArgLysAsp | 2 H2O + Arginyl-Lysyl-Aspartate <-> arginine + aspartate + lysine | cytosol | - | - | -
Metabolism (Formation/Degradation) of ArgPheArg | 2 H2O + Arginyl-Phenylalanine-Arginine <-> 2 arginine + phenylalanine | cytosol | - | - | -
Metabolism (Formation/Degradation) of ArgProMet | 2 H2O + Arginyl-Prolyl-Methionine <-> arginine + methionine + proline | cytosol | - | - | -
Metabolism (Formation/Degradation) of ArgProThr | 2 H2O + Arginyl-Prolyl-Threonine <-> arginine + proline + threonine | cytosol | - | - | -
Metabolism (Formation/Degradation) of ArgSerSer | 2 H2O + Arginyl-Seryl-Serine <-> arginine + 2 serine | cytosol | - | - | -
Metabolism (Formation/Degradation) of ArgTyrVal | 2 H2O + Arginyl-Tyrosyl-Valine <-> arginine + tyrosine + valine | cytosol | - | - | -
Metabolism (Formation/Degradation) of ArgValCys | 2 H2O + Arginyl-Valyl-Cysteine <-> arginine + cysteine + valine | cytosol | - | - | -
Metabolism (Formation/Degradation) of ArgValTrp | 2 H2O + Arginyl-Valyl-Tryptophan <-> arginine + tryptophan + valine | cytosol | - | - | -
Metabolism (Formation/Degradation) of AsnAsnArg | 2 H2O + Asparaginyl-Asparaginyl-Arginine <-> arginine + 2 asparagine | cytosol | - | - | -
Metabolism (Formation/Degradation) of GluArgLeu | 2 H2O + Glutaminyl-Arginyl-Leucine <-> arginine + glutamate + leucine | cytosol | - | - | -
Metabolism (Formation/Degradation) of HisArgCys | 2 H2O + Histidyl-Arginyl-Cysteine <-> arginine + cysteine + histidine | cytosol | - | - | -
Metabolism (Formation/Degradation) of HisArgSer | 2 H2O + Histidyl-Arginyl-Serine <-> arginine + histidine + serine | cytosol | - | - | -
Metabolism (Formation/Degradation) of HisPheArg | 2 H2O + Histidyl-Phenylalanyl-Arginine <-> arginine + histidine + phenylalanine | cytosol | - | - | -
Metabolism (Formation/Degradation) of IleArgIle | 2 H2O + Isoleucyl-Arginyl-Isoleucine <-> arginine + 2 isoleucine | cytosol | - | - | -
Metabolism (Formation/Degradation) of IleGlyArg | 2 H2O + Isolecyl-Glycyl-Arginine <-> arginine + glycine + isoleucine | cytosol | - | - | -
Metabolism (Formation/Degradation) of IleSerArg | 2 H2O + Isolecyl-Seryl-Arginine <-> arginine + isoleucine + serine | cytosol | - | - | -
Metabolism (Formation/Degradation) of LeuProArg | 2 H2O + Leucyl-Prolyl-Arginine <-> arginine + leucine + proline | cytosol | - | - | -
Metabolism (Formation/Degradation) of LeuTrpArg | 2 H2O + Leucyl-Tryptophanyl-Arginine <-> arginine + leucine + tryptophan | cytosol | - | - | -
Metabolism (Formation/Degradation) of LysArgLeu | H+ + 2 H2O + Lysyl-Arginyl-Leucine <-> arginine + leucine + lysine | cytosol | - | - | -
Metabolism (Formation/Degradation) of LysTrpArg | 2 H2O + Lysyl-Tryptophanyl-Arginine <-> arginine + lysine + tryptophan | cytosol | - | - | -
Metabolism (Formation/Degradation) of MetArgLeu | 2 H2O + Methionyl-Arginyl-Leucine <-> arginine + leucine + methionine | cytosol | - | - | -
Metabolism (Formation/Degradation) of MetGlyArg | 2 H2O + Methionyl-Glycyl-Arginine <-> arginine + glycine + methionine | cytosol | - | - | -
Metabolism (Formation/Degradation) of MetPheArg | 2 H2O + Methionyl-Phenylalanyl-Arginine <-> arginine + methionine + phenylalanine | cytosol | - | - | -
Metabolism (Formation/Degradation) of PheProArg | 2 H2O + Phenylalanyl-Prolyl-Arginine <-> arginine + phenylalanine + proline | cytosol | - | - | -
Metabolism (Formation/Degradation) of ProArgAsp | 2 H2O + Prolyl-Arginyl-Aspartate <-> arginine + aspartate + proline | cytosol | - | - | -
Metabolism (Formation/Degradation) of ProArgCys | 2 H2O + Prolyl-Arginyl-Cysteine <-> arginine + cysteine + proline | cytosol | - | - | -
Metabolism (Formation/Degradation) of ProLeuArg | 2 H2O + Prolyl-Leucyl-Arginine <-> arginine + leucine + proline | cytosol | - | - | -
Metabolism (Formation/Degradation) of ProProArg | 2 H2O + Prolyl-Prolyl-Arginine <-> arginine + 2 proline | cytosol | - | - | -
Metabolism (Formation/Degradation) of SerArgTrp | 2 H2O + Seryl-Arginyl-Tryptophan <-> arginine + serine + tryptophan | cytosol | - | - | -
Metabolism (Formation/Degradation) of SerCysArg | 2 H2O + Seryl-Cysteinyl-Arginine <-> arginine + cysteine + serine | cytosol | - | - | -
Metabolism (Formation/Degradation) of ThrArgTyr | 2 H2O + Threonyl-Arginyl-Tyrosine <-> arginine + threonine + tyrosine | cytosol | - | - | -
Metabolism (Formation/Degradation) of ThrIleArg | 2 H2O + Threonyl-Isoleucyl-Arginine <-> arginine + isoleucine + threonine | cytosol | - | - | -
Metabolism (Formation/Degradation) of ThrMetArg | 2 H2O + Threonyl-Methionyl-Arginine <-> arginine + methionine + threonine | cytosol | - | - | -
Metabolism (Formation/Degradation) of ThrPheArg | 2 H2O + Threonyl-Phenylalanyl-Arginine <-> arginine + phenylalanine + threonine | cytosol | - | - | -
Metabolism (Formation/Degradation) of ThrSerArg | 2 H2O + Threonyl-Seryl-Arginine <-> arginine + serine + threonine | cytosol | - | - | -
Metabolism (Formation/Degradation) of ThrThrArg | 2 H2O + Threonyl-Threonyl-Arginine <-> arginine + 2 threonine | cytosol | - | - | -
Metabolism (Formation/Degradation) of TrpMetArg | 2 H2O + Tryptophanyl-Methionyl-Arginine <-> arginine + methionine + tryptophan | cytosol | - | - | -
Metabolism (Formation/Degradation) of TyrArgGlu | 2 H2O + Tyrosyl-Arginyl-Glutamate <-> arginine + glutamate + tyrosine | cytosol | - | - | -
Metabolism (Formation/Degradation) of TyrArgSer | 2 H2O + Tyrosyl-Arginyl-Serine <-> arginine + serine + tyrosine | cytosol | - | - | -
Metabolism (Formation/Degradation) of TyrAspArg | 2 H2O + Tyrosyl-Aspartyl-Arginine <-> arginine + aspartate + tyrosine | cytosol | - | - | -
Metabolism (Formation/Degradation) of TyrLeuArg | 2 H2O + Tyrosyl-Leucyl-Arginine <-> arginine + leucine + tyrosine | cytosol | - | - | -
Metabolism (Formation/Degradation) of ValArgGly | 2 H2O + Valyl-Arginyl-Glycine <-> arginine + glycine + valine | cytosol | - | - | -
Metabolism (Formation/Degradation) of ValPheArg | 2 H2O + Valyl-Phenylalanyl-Arginine <-> arginine + phenylalanine + valine | cytosol | - | - | -
Metabolism (Formation/Degradation) of ValSerArg | 2 H2O + Valyl-Seryl-Arginine <-> arginine + serine + valine | cytosol | - | - | -
Metabolism (Formation/Degradation) of CysSerMet | 2 H2O + Cystyl-Seryl-Methionine <-> cysteine + methionine + serine | cytosol | - | - | -
Metabolism (Formation/Degradation) of AsnCysCys | 2 H2O + Asparaginyl-Cysteinyl-Cysteine <-> asparagine + 2 cysteine | cytosol | - | - | -
Metabolism (Formation/Degradation) of AsnMetPro | 2 H2O + Asparaginyl-Methionyl-Proline <-> asparagine + methionine + proline | cytosol | - | - | -
Metabolism (Formation/Degradation) of AsnPheAsp | 2 H2O + Asparaginyl-Phenylalanyl-Aspartate <-> asparagine + aspartate + phenylalanine | cytosol | - | - | -
Metabolism (Formation/Degradation) of AsnPheCys | 2 H2O + Asparaginyl-Phenylalanyl-Cysteine <-> asparagine + cysteine + phenylalanine | cytosol | - | - | -
Metabolism (Formation/Degradation) of AsnTyrGly | 2 H2O + Asparaginyl-Tyrosyl-Glycine <-> asparagine + glycine + tyrosine | cytosol | - | - | -
Metabolism (Formation/Degradation) of AsnTyrPhe | 2 H2O + Asparaginyl-Tyrosyl-Phenylalanine <-> asparagine + phenylalanine + tyrosine | cytosol | - | - | -
Metabolism (Formation/Degradation) of AsnTyrThr | 2 H2O + Asparaginyl-Tyrosyl-Threonine <-> asparagine + threonine + tyrosine | cytosol | - | - | -
Metabolism (Formation/Degradation) of AspAsnGlu | 2 H2O + Aspartyl-Asparaginyl-Glutamate <-> asparagine + aspartate + glutamate | cytosol | - | - | -
Metabolism (Formation/Degradation) of AspValAsn | 2 H2O + Aspartyl-Valyl-Asparagine <-> asparagine + aspartate + valine | cytosol | - | - | -
Metabolism (Formation/Degradation) of CysAsnMet | 2 H2O + Cystyl-Asparaginyl-Methionine <-> asparagine + cysteine + methionine | cytosol | - | - | -
Metabolism (Formation/Degradation) of CysTyrAsn | 2 H2O + Cystyl-Tyrosyl-Asparagine <-> asparagine + cysteine + tyrosine | cytosol | - | - | -
Metabolism (Formation/Degradation) of GlnAsnGln | 2 H2O + Glutaminyl-Asparaginyl-Glutamine <-> asparagine + 2 glutamine | cytosol | - | - | -
Metabolism (Formation/Degradation) of GluAsnLeu | 2 H2O + Glutaminyl-Asparaginyl-Leucine <-> asparagine + glutamate + leucine | cytosol | - | - | -
Metabolism (Formation/Degradation) of GlyHisAsn | 2 H2O + Glycyl-Histidyl-Asparagine <-> asparagine + glycine + histidine | cytosol | - | - | -
Metabolism (Formation/Degradation) of IleAsnHis | 2 H2O + Isoleucyl-Asparaginyl-Histidine <-> asparagine + histidine + isoleucine | cytosol | - | - | -
Metabolism (Formation/Degradation) of LeuAsnAsp | 2 H2O + Leucyl-Asparaginyl-Aspartate <-> asparagine + aspartate + leucine | cytosol | - | - | -
Metabolism (Formation/Degradation) of MetAsnTyr | 2 H2O + Methionyl-Asparaginyl-Tyrosine <-> asparagine + methionine + tyrosine | cytosol | - | - | -
Metabolism (Formation/Degradation) of PheAsnMet | 2 H2O + Phenylalanyl-Asparaginyl-Methionine <-> asparagine + methionine + phenylalanine | cytosol | - | - | -
Metabolism (Formation/Degradation) of PhePheAsn | 2 H2O + Phenylalanyl-Phenylalaninyl-Asparagine <-> asparagine + 2 phenylalanine | cytosol | - | - | -
Metabolism (Formation/Degradation) of ProAsnCys | 2 H2O + Prolyl-Asparaginyl-Cysteine <-> asparagine + cysteine + proline | cytosol | - | - | -
Metabolism (Formation/Degradation) of ThrAsnTyr | 2 H2O + Threonyl-Asparaginyl-Tyrosine <-> asparagine + threonine + tyrosine | cytosol | - | - | -
Metabolism (Formation/Degradation) of ValHisAsn | 2 H2O + Valyl-Histidyl-Asparagine <-> asparagine + histidine + valine | cytosol | - | - | -
Metabolism (Formation/Degradation) of AspHisCys | 2 H2O + Aspartyl-Histidyl-Cysteine <-> aspartate + cysteine + histidine | cytosol | - | - | -
Metabolism (Formation/Degradation) of AspGlu | H2O + Aspartyl-Glutamate <-> aspartate + glutamate | cytosol | - | - | -
Metabolism (Formation/Degradation) of AspGluPro | 2 H2O + Aspartyl-Glutamyl-Proline <-> aspartate + glutamate + proline | cytosol | - | - | -
Metabolism (Formation/Degradation) of AspGluTrp | 2 H2O + Aspartyl-Glutamyl-Tryptophan <-> aspartate + glutamate + tryptophan | cytosol | - | - | -
Metabolism (Formation/Degradation) of AspHisPro | 2 H2O + Aspartyl-Histidyl-Proline <-> aspartate + histidine + proline | cytosol | - | - | -
Metabolism (Formation/Degradation) of AspLysGlu | 2 H2O + Aspartyl-Lysyl-Glutamate <-> aspartate + glutamate + lysine | cytosol | - | - | -
Metabolism (Formation/Degradation) of AspLysHis | 2 H2O + Aspartyl-Lysyl-Histidine <-> aspartate + histidine + lysine | cytosol | - | - | -
Metabolism (Formation/Degradation) of AspMetAsp | 2 H2O + Aspartyl-Methionyl-Aspartate <-> 2 aspartate + methionine | cytosol | - | - | -
Metabolism (Formation/Degradation) of AspProLys | 2 H2O + Aspartyl-Prolyl-Lysine <-> aspartate + lysine + proline | cytosol | - | - | -
Metabolism (Formation/Degradation) of CysAspPhe | 2 H2O + Cystyl-Aspartyl-Phenylalanine <-> aspartate + cysteine + phenylalanine | cytosol | - | - | -
Metabolism (Formation/Degradation) of HisAsp | H2O + Histidyl-Aspartate <-> aspartate + histidine | cytosol | - | - | -
Metabolism (Formation/Degradation) of IleAsp | H2O + Isolecyl-Aspartate <-> aspartate + isoleucine | cytosol | - | - | -
Metabolism (Formation/Degradation) of LeuAspLys | 2 H2O + Leucyl-Aspartyl-Lysine <-> aspartate + leucine + lysine | cytosol | - | - | -
Metabolism (Formation/Degradation) of PheAsp | H2O + Phenylalanyl-Aspartate <-> aspartate + phenylalanine | cytosol | - | - | -
Metabolism (Formation/Degradation) of PheLeuAsp | 2 H2O + Phenylalanyl-Leucyl-Aspartate <-> aspartate + leucine + phenylalanine | cytosol | - | - | -
Metabolism (Formation/Degradation) of TrpAspAsp | 2 H2O + Tryptophanyl-Aspartyl-Aspartate <-> 2 aspartate + tryptophan | cytosol | - | - | -
Metabolism (Formation/Degradation) of TrpValAsp | 2 H2O + Tryptophanyl-Valyl-Aspartate <-> aspartate + tryptophan + valine | cytosol | - | - | -
Metabolism (Formation/Degradation) of TrpGlyAsp | 2 H2O + Tryptophanyl-Glycyl-Aspartate <-> aspartate + glycine + tryptophan | cytosol | - | - | -
Metabolism (Formation/Degradation) of GlyHisLys | 2 H2O + Glycyl-Histidyl-Lysine <-> glycine + histidine + lysine | cytosol | - | - | -
Metabolism (Formation/Degradation) of GlyLysCys | 2 H2O + Glycyl-Lysyl-Cysteine <-> cysteine + glycine + lysine | cytosol | - | - | -
Metabolism (Formation/Degradation) of CysCys | H2O + Cystyl-Cysteine <-> 2 cysteine | cytosol | - | - | -
Metabolism (Formation/Degradation) of CysGlnMet | 2 H2O + Cystyl-Glutaminyl-Methionine <-> cysteine + glutamine + methionine | cytosol | - | - | -
Metabolism (Formation/Degradation) of CysGluHis | 2 H2O + Cystyl-Glutamyl-Histidine <-> cysteine + glutamate + histidine | cytosol | - | - | -
Metabolism (Formation/Degradation) of CysGluTrp | 2 H2O + Cystyl-Glutamyl-Tryptophan <-> cysteine + glutamate + tryptophan | cytosol | - | - | -
Metabolism (Formation/Degradation) of CysLeuThr | 2 H2O + Cystyl-Leucyl-Threonine <-> cysteine + leucine + threonine | cytosol | - | - | -
Metabolism (Formation/Degradation) of HisCysCys | 2 H2O + Histidyl-Cystyl-Cysteine <-> 2 cysteine + histidine | cytosol | - | - | -
Metabolism (Formation/Degradation) of LysCysHis | 2 H2O + Lysyl-Cysteinyl-Histidine <-> cysteine + histidine + lysine | cytosol | - | - | -
Metabolism (Formation/Degradation) of ProCys | H2O + Prolyl-Cysteine <-> cysteine + proline | cytosol | - | - | -
Metabolism (Formation/Degradation) of TyrCysGly | 2 H2O + Tyrosyl-Cysteinyl-Glycine <-> cysteine + glycine + tyrosine | cytosol | - | - | -
Metabolism (Formation/Degradation) of TyrCysThr | 2 H2O + Tyrosyl-Cysteinyl-Threonine <-> cysteine + threonine + tyrosine | cytosol | - | - | -
Metabolism (Formation/Degradation) of GluThr | H2O + Glutamyl-Threonine <-> glutamate + threonine | cytosol | - | - | -
Metabolism (Formation/Degradation) of GlnProGlu | 2 H2O + Glutaminyl-Prolyl-Glutamate <-> glutamate + glutamine + proline | cytosol | - | - | -
Metabolism (Formation/Degradation) of GlnTrpGlu | 2 H2O + Glutaminyl-Tryptophanyl-Glutamate <-> glutamate + glutamine + tryptophan | cytosol | - | - | -
Metabolism (Formation/Degradation) of GluGlu | H2O + Glutamyl-Glutamate <-> 2 glutamate | cytosol | - | - | -
Metabolism (Formation/Degradation) of GluIleLys | 2 H2O + Glutamyl-Isoleucyl-Lysine <-> glutamate + isoleucine + lysine | cytosol | - | - | -
Metabolism (Formation/Degradation) of GluLeu | H2O + Glutamyl-Leucine <-> glutamate + leucine | cytosol | - | - | -
Metabolism (Formation/Degradation) of GluMet | H2O + Glutamyl-Methionine <-> glutamate + methionine | cytosol | - | - | -
Metabolism (Formation/Degradation) of GluMetHis | 2 H2O + Glutamyl-Methioninyl-Histidine <-> glutamate + histidine + methionine | cytosol | - | - | -
Metabolism (Formation/Degradation) of GluThrLys | 2 H2O + Glutamyl-Threonyl-Lysine <-> glutamate + lysine + threonine | cytosol | - | - | -
Metabolism (Formation/Degradation) of HisGlu | H2O + Histidyl-Glutamate <-> glutamate + histidine | cytosol | - | - | -
Metabolism (Formation/Degradation) of HisGluGln | 2 H2O + Histidyl-Glutamyl-Glutamine <-> glutamate + glutamine + histidine | cytosol | - | - | -
Metabolism (Formation/Degradation) of HisLysGlu | 2 H2O + Histidyl-Lysyl-Glutamate <-> glutamate + histidine + lysine | cytosol | - | - | -
Metabolism (Formation/Degradation) of IleGlnGlu | 2 H2O + Isolecyl-Glutaminyl-Glutamate <-> glutamate + glutamine + isoleucine | cytosol | - | - | -
Metabolism (Formation/Degradation) of LysGluGlu | 2 H2O + Lysyl-Glutamyl-Glutamate <-> 2 glutamate + lysine | cytosol | - | - | -
Metabolism (Formation/Degradation) of ProGluLys | 2 H2O + Prolyl-Glutamatsyl-Lysine <-> glutamate + lysine + proline | cytosol | - | - | -
Metabolism (Formation/Degradation) of SerGlyGlu | 2 H2O + Seryl-Glycyl-Glutamate <-> glutamate + glycine + serine | cytosol | - | - | -
Metabolism (Formation/Degradation) of ThrGlnGlu | 2 H2O + Threonyl-Glutaminyl-Glutamate <-> glutamate + glutamine + threonine | cytosol | - | - | -
Metabolism (Formation/Degradation) of TrpGluGly | 2 H2O + Tryptophanyl-Glutamyl-Glycine <-> glutamate + glycine + tryptophan | cytosol | - | - | -
Metabolism (Formation/Degradation) of TrpGluLeu | 2 H2O + Tryptophanyl-Glutamyl-Leucine <-> glutamate + leucine + tryptophan | cytosol | - | - | -
Metabolism (Formation/Degradation) of TrpGluPro | 2 H2O + Tryptophanyl-Glutamyl-Proline <-> glutamate + proline + tryptophan | cytosol | - | - | -
Metabolism (Formation/Degradation) of TrpGluTyr | 2 H2O + Tryptophanyl-Glutamyl-Tyrosine <-> glutamate + tryptophan + tyrosine | cytosol | - | - | -
Metabolism (Formation/Degradation) of TrpThrGlu | 2 H2O + Tryptophanyl-Threonyl-Glutamate <-> glutamate + threonine + tryptophan | cytosol | - | - | -
Metabolism (Formation/Degradation) of TyrGlu | H2O + Tyrosyl-Glutamate <-> glutamate + tyrosine | cytosol | - | - | -
Metabolism (Formation/Degradation) of GlnTyrLeu | 2 H2O + Glutaminyl-Tyrosyl-Leucine <-> glutamine + leucine + tyrosine | cytosol | - | - | -
Metabolism (Formation/Degradation) of GlnHisHis | 2 H2O + Glutaminyl-Histidyl-Histidine <-> glutamine + 2 histidine | cytosol | - | - | -
Metabolism (Formation/Degradation) of GlnHisLys | 2 H2O + Glutaminyl-Histidyl-Lysine <-> glutamine + histidine + lysine | cytosol | - | - | -
Metabolism (Formation/Degradation) of GlnLysLys | 2 H2O + Glutaminyl-Lysyl-Lysine <-> glutamine + 2 lysine | cytosol | - | - | -
Metabolism (Formation/Degradation) of GlnLysTrp | 2 H2O + Glutaminyl-Lysyl-Tryptophan <-> glutamine + lysine + tryptophan | cytosol | - | - | -
Metabolism (Formation/Degradation) of HisMetGln | 2 H2O + Histidyl-Methionyl-Glutamine <-> glutamine + histidine + methionine | cytosol | - | - | -
Metabolism (Formation/Degradation) of LysGlnPhe | 2 H2O + Lysyl-Glutaminyl-Phenylalanine <-> glutamine + lysine + phenylalanine | cytosol | - | - | -
Metabolism (Formation/Degradation) of MetGlnTyr | 2 H2O + Methionyl-Glutaminyl-Tyrosine <-> glutamine + methionine + tyrosine | cytosol | - | - | -
Metabolism (Formation/Degradation) of PheGlnPhe | 2 H2O + Phenylalanyl-Glutaminyl-Phenylalanine <-> glutamine + 2 phenylalanine | cytosol | - | - | -
Metabolism (Formation/Degradation) of PheTyrGln | 2 H2O + Phenylalanyl-Tyrosinyl-Glutamine <-> glutamine + phenylalanine + tyrosine | cytosol | - | - | -
Metabolism (Formation/Degradation) of ProGlnPro | 2 H2O + Prolyl-Glutaminyl-Proline <-> glutamine + 2 proline | cytosol | - | - | -
Metabolism (Formation/Degradation) of ProValGln | 2 H2O + Prolyl-Valyl-Glutamine <-> glutamine + proline + valine | cytosol | - | - | -
Metabolism (Formation/Degradation) of ThrGlnTyr | 2 H2O + Threonyl-Glutaminyl-Tyrosine <-> glutamine + threonine + tyrosine | cytosol | - | - | -
Metabolism (Formation/Degradation) of TrpGlnGln | 2 H2O + Tryptophanyl-Glutaminyl-Glutamine <-> 2 glutamine + tryptophan | cytosol | - | - | -
Metabolism (Formation/Degradation) of TrpTyrGln | 2 H2O + Tryptophanyl-Tyrosyl-Glutamine <-> glutamine + tryptophan + tyrosine | cytosol | - | - | -
Metabolism (Formation/Degradation) of HisTrpHis | 2 H2O + Histidyl-Tryptophanyl-Histidine <-> 2 histidine + tryptophan | cytosol | - | - | -
Metabolism (Formation/Degradation) of GlyValHis | 2 H2O + Glycyl-Valyl-Histidine <-> glycine + histidine + valine | cytosol | - | - | -
Metabolism (Formation/Degradation) of GlyLysPhe | 2 H2O + Glycyl-Lysyl-Phenylalanine <-> glycine + lysine + phenylalanine | cytosol | - | - | -
Metabolism (Formation/Degradation) of GlyTyrLys | 2 H2O + Glycyl-Tyrosyl-Lysine <-> glycine + lysine + tyrosine | cytosol | - | - | -
Metabolism (Formation/Degradation) of HisGlyLys | 2 H2O + Histidyl-Lysyl-Lysine <-> glycine + histidine + lysine | cytosol | - | - | -
Metabolism (Formation/Degradation) of TrpGlyVal | 2 H2O + Tryptophanyl-Glycyl-Valine <-> glycine + tryptophan + valine | cytosol | - | - | -
Metabolism (Formation/Degradation) of IleTrpTyr | 2 H2O + Isolecyl-Tryptophanyl-Tyrosine <-> isoleucine + tryptophan + tyrosine | cytosol | - | - | -
Metabolism (Formation/Degradation) of HisLysIle | 2 H2O + Histidyl-Lysyl-Isoleucine <-> histidine + isoleucine + lysine | cytosol | - | - | -
Metabolism (Formation/Degradation) of HisHisLys | 2 H2O + Histidyl-Histidyl-Lysine <-> 2 histidine + lysine | cytosol | - | - | -
Metabolism (Formation/Degradation) of HisLysThr | 2 H2O + Histidyl-Lysyl-Threonine <-> histidine + lysine + threonine | cytosol | - | - | -
Metabolism (Formation/Degradation) of HisLysVal | 2 H2O + Histidyl-Lysyl-Valine <-> histidine + lysine + valine | cytosol | - | - | -
Metabolism (Formation/Degradation) of HisMet | H2O + Histidyl-Methionine <-> histidine + methionine | cytosol | - | - | -
Metabolism (Formation/Degradation) of HisProLys | 2 H2O + Histidyl-Prolyl-Lysine <-> histidine + lysine + proline | cytosol | - | - | -
Metabolism (Formation/Degradation) of MetHisLys | 2 H2O + Methionyl-Histidyl-Lysine <-> histidine + lysine + methionine | cytosol | - | - | -
Metabolism (Formation/Degradation) of PheLeuHis | 2 H2O + Phenylalanyl-Leucyl-Histidine <-> histidine + leucine + phenylalanine | cytosol | - | - | -
Metabolism (Formation/Degradation) of ProHis | H2O + Prolyl-Histidine <-> histidine + proline | cytosol | - | - | -
Metabolism (Formation/Degradation) of ProHisTyr | 2 H2O + Prolyl-Histidyl-Tyrosine <-> H+ + histidine + proline + tyrosine | cytosol | - | - | -
Metabolism (Formation/Degradation) of SerLysHis | 2 H2O + Seryl-Lysyl-Histidine <-> histidine + lysine + serine | cytosol | - | - | -
Metabolism (Formation/Degradation) of SerTrpHis | 2 H2O + Seryl-Tryptophanyl-Histidine <-> histidine + serine + tryptophan | cytosol | - | - | -
Metabolism (Formation/Degradation) of ThrHisHis | 2 H2O + Threonyl-Histidinyl-Histidine <-> 2 histidine + threonine | cytosol | - | - | -
Metabolism (Formation/Degradation) of TrpHisMet | 2 H2O + Tryptophanyl-Histidyl-Methionine <-> histidine + methionine + tryptophan | cytosol | - | - | -
Metabolism (Formation/Degradation) of MetMetIle | 2 H2O + Methionyl-Methionyl-Isoleucine <-> isoleucine + 2 methionine | cytosol | - | - | -
Metabolism (Formation/Degradation) of IleProLys | 2 H2O + Isolecyl-Prolyl-Lysine <-> isoleucine + lysine + proline | cytosol | - | - | -
Metabolism (Formation/Degradation) of LysPheIle | 2 H2O + Lysyl-Phenylalanyl-Isoleucine <-> isoleucine + lysine + phenylalanine | cytosol | - | - | -
Metabolism (Formation/Degradation) of LysTyrIle | 2 H2O + Lysyl-Tyrosyl-Isoleucine <-> isoleucine + lysine + tyrosine | cytosol | - | - | -
Metabolism (Formation/Degradation) of TrpIleLys | 2 H2O + Tryptophanyl-Isoleucyl-Lysine <-> isoleucine + lysine + tryptophan | cytosol | - | - | -
Metabolism (Formation/Degradation) of TrpIleTrp | 2 H2O + Tryptophanyl-Isoleucyl-Tryptophan <-> isoleucine + 2 tryptophan | cytosol | - | - | -
Metabolism (Formation/Degradation) of TrpThrIle | 2 H2O + Tryptophanyl-Threonyl-Isoleucine <-> isoleucine + threonine + tryptophan | cytosol | - | - | -
Metabolism (Formation/Degradation) of PhePheThr | 2 H2O + Phenylalanyl-Phenylalaninyl-Threonine <-> 2 phenylalanine + threonine | cytosol | - | - | -
Metabolism (Formation/Degradation) of LysValPhe | 2 H2O + Lysyl-Valyl-Phenylalanine <-> lysine + phenylalanine + valine | cytosol | - | - | -
Metabolism (Formation/Degradation) of LysLysLys | 2 H2O + Lysyl-Lysyl-Lysine <-> 3 lysine | cytosol | - | - | -
Metabolism (Formation/Degradation) of LysValTrp | 2 H2O + Lysyl-Valyl-Tryptophan <-> lysine + tryptophan + valine | cytosol | - | - | -
Metabolism (Formation/Degradation) of PheLysPro | 2 H2O + Phenylalanyl-Lysyl-Proline <-> lysine + phenylalanine + proline | cytosol | - | - | -
Metabolism (Formation/Degradation) of PheThrLys | 2 H2O + Phenylalanyl-Threonyl-Lysine <-> lysine + phenylalanine + threonine | cytosol | - | - | -
Metabolism (Formation/Degradation) of PheTyrLys | 2 H2O + Phenylalanyl-Tyrosinyl-Lysine <-> lysine + phenylalanine + tyrosine | cytosol | - | - | -
Metabolism (Formation/Degradation) of ProLysPro | 2 H2O + Prolyl-Lysyl-Proline <-> lysine + 2 proline | cytosol | - | - | -
Metabolism (Formation/Degradation) of ProTrpLys | 2 H2O + Prolyl-Tryptophanyl-Lysine <-> lysine + proline + tryptophan | cytosol | - | - | -
Metabolism (Formation/Degradation) of SerPheLys | 2 H2O + Seryl-Phenylalanyl-Lysine <-> lysine + phenylalanine + serine | cytosol | - | - | -
Metabolism (Formation/Degradation) of TrpLys | H2O + Tryptophanyl-Lysine <-> lysine + tryptophan | cytosol | - | - | -
Metabolism (Formation/Degradation) of ValLysTyr | 2 H2O + Valyl-Lysyl-Tyrosine <-> lysine + tyrosine + valine | cytosol | - | - | -
Metabolism (Formation/Degradation) of LeuTyrTyr | 2 H2O + Leucyl-Tyrosyl-Tyrosine <-> leucine + 2 tyrosine | cytosol | - | - | -
Metabolism (Formation/Degradation) of LeuLeuTrp | 2 H2O + Leucyl-Leucyl-Tryptophan <-> 2 leucine + tryptophan | cytosol | - | - | -
Metabolism (Formation/Degradation) of LeuPro | H2O + Leucyl-Proline <-> leucine + proline | cytosol | - | - | -
Metabolism (Formation/Degradation) of LeuSerTrp | 2 H2O + Leucyl-Seryl-Tryptophan <-> leucine + serine + tryptophan | cytosol | - | - | -
Metabolism (Formation/Degradation) of LeuTrp | H2O + Leucyl-Tryptophan <-> leucine + tryptophan | cytosol | - | - | -
Metabolism (Formation/Degradation) of LeuVal | H2O + Leucyl-Valine <-> leucine + valine | cytosol | - | - | -
Metabolism (Formation/Degradation) of PheLeu | H2O + Phenylalanyl-Leucine <-> leucine + phenylalanine | cytosol | - | - | -
Metabolism (Formation/Degradation) of PheTrpLeu | 2 H2O + Phenylalanyl-Tryptophanyl-Leucine <-> leucine + phenylalanine + tryptophan | cytosol | - | - | -
Metabolism (Formation/Degradation) of TrpLeuVal | 2 H2O + Tryptophanyl-Leucyl-Valine <-> leucine + tryptophan + valine | cytosol | - | - | -
Metabolism (Formation/Degradation) of TrpProLeu | 2 H2O + Tryptophanyl-Prolyl-Leucine <-> leucine + proline + tryptophan | cytosol | - | - | -
Metabolism (Formation/Degradation) of ValLeuPhe | 2 H2O + Valyl-Leucyl-Phenylalanine <-> leucine + phenylalanine + valine | cytosol | - | - | -
Metabolism (Formation/Degradation) of MetTrpPhe | 2 H2O + Methionyl-Tryptophanyl-Phenylalanine <-> methionine + phenylalanine + tryptophan | cytosol | - | - | -
Metabolism (Formation/Degradation) of ThrTyrMet | 2 H2O + Threonyl-Tyrosyl-Methionine <-> methionine + threonine + tyrosine | cytosol | - | - | -
Metabolism (Formation/Degradation) of TrpMetVal | 2 H2O + Tryptophanyl-Methionyl-Valine <-> methionine + tryptophan + valine | cytosol | - | - | -
Metabolism (Formation/Degradation) of TyrValMet | 2 H2O + Tyrosyl-Valyl-Methionine <-> methionine + tyrosine + valine | cytosol | - | - | -
Metabolism (Formation/Degradation) of PheTyr | H2O + Phenylalanyl-Tyrosine <-> phenylalanine + tyrosine | cytosol | - | - | -
Metabolism (Formation/Degradation) of PhePhe | H2O + Phenylalanyl-Phenylalanine <-> 2 phenylalanine | cytosol | - | - | -
Metabolism (Formation/Degradation) of PheSerTrp | 2 H2O + Phenylalanyl-Seryl-Tryptophan <-> phenylalanine + serine + tryptophan | cytosol | - | - | -
Metabolism (Formation/Degradation) of ProPhe | H2O + Prolyl-Phenylalanine <-> phenylalanine + proline | cytosol | - | - | -
Metabolism (Formation/Degradation) of TrpPhe | H2O + Tryptophanyl-Phenylalanine <-> phenylalanine + tryptophan | cytosol | - | - | -
Metabolism (Formation/Degradation) of TyrPheTyr | 2 H2O + Tyrosyl-Phenylalanyl-Tyrosine <-> phenylalanine + 2 tyrosine | cytosol | - | - | -
Metabolism (Formation/Degradation) of TyrTrpPhe | 2 H2O + Tyrosyl-Tryptophanyl-Phenylalanine <-> phenylalanine + tryptophan + tyrosine | cytosol | - | - | -
Metabolism (Formation/Degradation) of ValTrpPhe | 2 H2O + Valyl-Tryptophanyl-Phenylalanine <-> phenylalanine + tryptophan + valine | cytosol | - | - | -
Metabolism (Formation/Degradation) of ProTrpThr | 2 H2O + Prolyl-Tryptophanyl-Threonine <-> proline + threonine + tryptophan | cytosol | - | - | -
Metabolism (Formation/Degradation) of ProProPro | 2 H2O + Prolyl-Prolyl-Proline <-> 3 proline | cytosol | - | - | -
Metabolism (Formation/Degradation) of TrpProVal | 2 H2O + Tryptophanyl-Prolyl-Valine <-> proline + tryptophan + valine | cytosol | - | - | -
Metabolism (Formation/Degradation) of ValProTrp | 2 H2O + Valyl-Prolyl-Tryptophan <-> proline + tryptophan + valine | cytosol | - | - | -
Metabolism (Formation/Degradation) of TrpGlyLeu | tryptophan + Glycylleucine <-> H2O + Tryptophanyl-Glycyl-Leucine | cytosol | - | - | -
Metabolism (Formation/Degradation) of TrpGlyPhe | tryptophan + Glycyl-Phenylalanine <-> H2O + Tryptophanyl-Glycyl-Phenylalanine | cytosol | - | - | -
Metabolism (Formation/Degradation) of TrpProGly | tryptophan + L-Prolinylglycine <-> H+ + H2O + Tryptophanyl-Prolyl-Glycine | cytosol | - | - | -
Metabolism (Formation/Degradation) of TrpSerTyr | 2 H2O + Tryptophanyl-Seryl-Tyrosine <-> serine + tryptophan + tyrosine | cytosol | - | - | -
Metabolism (Formation/Degradation) of TrpThrTyr | 2 H2O + Tryptophanyl-Threonyl-Tyrosine <-> threonine + tryptophan + tyrosine | cytosol | - | - | -
Metabolism (Formation/Degradation) of TyrThr | H2O + Tyrosyl-Threonine <-> threonine + tyrosine | cytosol | - | - | -
Metabolism (Formation/Degradation) of TrpTyrTyr | 2 H2O + Tryptophanyl-Tyrosyl-Tyrosine <-> tryptophan + 2 tyrosine | cytosol | - | - | -
Metabolism (Formation/Degradation) of ValTrpVal | 2 H2O + Valyl-Tryptophanyl-Valine <-> tryptophan + 2 valine | cytosol | - | - | -
Metabolism (Formation/Degradation) of ValVal | H2O + Valyl-Valine <-> 2 valine | cytosol | - | - | -
Metabolism (Formation/Degradation) of TyrTyr | H2O + Tyrosyl-Tyrosine <-> 2 tyrosine | cytosol | - | - | -